Fatty acids biosynthesis in Alkalihalophilus pseudofirmus OF4

Genome GCF_000005825.2 (Bacilli); 14 of 15 orthologous groups present.

- AccA, Acetyl-CoA carboxylase alpha subunit (COG0825; EC 6.4.1.2): BPOF4_RS04155 (WP_012957814.1, 552 aa), BPOF4_RS14895 (WP_012960021.1, 325 aa)
- AccB, Biotin carboxyl carrier protein (COG0511): BPOF4_RS03490 (WP_012957678.1, 70 aa), BPOF4_RS13035 (WP_012959655.1, 167 aa), BPOF4_RS13980 (WP_012959836.1, 168 aa)
- AccD, Acetyl-CoA carboxylase beta subunit (COG0777; EC 6.4.1.2): BPOF4_RS04155 (WP_012957814.1, 552 aa), BPOF4_RS14900 (WP_012960022.1, 282 aa)
- FabD, Malonyl CoA-acyl carrier protein transacylase (COG0331; EC 2.3.1.39): BPOF4_RS04135 (WP_012957810.1, 309 aa), BPOF4_RS11885 (WP_012959424.1, 315 aa)
- FabH, 3-oxoacyl-[acyl-carrier-protein] synthase III (COG0332; EC 2.3.1.41;EC 2.3.1.180): BPOF4_RS13630 (WP_012959763.1, 311 aa), BPOF4_RS15430 (WP_012960127.1, 350 aa)
- FabG, 3-oxoacyl-[acyl-carrier-protein] reductase (COG1028; EC 1.1.1.100): BPOF4_RS02875 (WP_012957563.1, 251 aa), BPOF4_RS02965 (WP_012957587.1, 251 aa), BPOF4_RS02990 (WP_012957592.1, 249 aa), BPOF4_RS04595 (WP_012957904.1, 257 aa), BPOF4_RS05535 (WP_012958099.1, 245 aa), BPOF4_RS05650 (WP_012958122.1, 257 aa), BPOF4_RS05655 (WP_012958123.1, 246 aa), BPOF4_RS05690 (WP_012958130.1, 254 aa), BPOF4_RS06680 (WP_012958328.1, 247 aa), BPOF4_RS06685 (WP_012958329.1, 288 aa), BPOF4_RS08115 (WP_012958632.1, 246 aa), BPOF4_RS08120 (WP_012958633.1, 256 aa), BPOF4_RS08335 (WP_012958677.1, 303 aa), BPOF4_RS09570 (WP_012958938.1, 243 aa), BPOF4_RS09950 (WP_012959022.1, 250 aa), BPOF4_RS10215 (WP_012959080.1, 319 aa), BPOF4_RS10340 (WP_012959105.1, 255 aa), BPOF4_RS11395 (WP_012959325.1, 240 aa), BPOF4_RS11880 (WP_012959423.1, 247 aa), BPOF4_RS13915 (WP_012959823.1, 262 aa), BPOF4_RS14970 (WP_012960036.1, 252 aa), BPOF4_RS15335 (WP_012960108.1, 309 aa), BPOF4_RS16285 (WP_041822506.1, 252 aa)
- FabA, 3-hydroxymyristoyl/3-hydroxydecanoyl-[acyl carrier protein] dehydratase (COG0764; EC 4.2.1.59): BPOF4_RS18005 (WP_012960679.1, 144 aa)
- FabI, Enoyl-[acyl-carrier-protein] reductase (COG0623; EC 1.3.1.9): BPOF4_RS13375 (WP_031311576.1, 258 aa)
- FabB, 3-oxoacyl-[acyl-carrier-protein] synthase (COG0304; EC 2.3.1.41): BPOF4_RS13625 (WP_012959762.1, 411 aa)
- PaaJ, Acetyl-CoA acetyltransferase (COG0183; EC 2.3.1.9): BPOF4_RS05525 (WP_012958097.1, 400 aa), BPOF4_RS08095 (WP_012958628.1, 393 aa), BPOF4_RS09560 (WP_012958936.1, 390 aa), BPOF4_RS10345 (WP_012959106.1, 384 aa), BPOF4_RS16510 (WP_012960358.1, 393 aa), BPOF4_RS18320 (WP_012960743.1, 392 aa)
- FadB, 3-hydroxyacyl-CoA dehydrogenase (COG1250; EC 1.1.1.35): BPOF4_RS05665 (WP_012958125.1, 294 aa), BPOF4_RS16515 (WP_012960359.1, 793 aa), BPOF4_RS18315 (WP_012960742.1, 283 aa)
- CaiD, Enoyl-CoA hydratase/carnithine racemase (COG1024; EC 4.2.1.17;EC 4.2.1.149): BPOF4_RS03500 (WP_012957680.1, 260 aa), BPOF4_RS05670 (WP_012958126.1, 259 aa), BPOF4_RS05695 (WP_012958131.1, 268 aa), BPOF4_RS12270 (WP_012959504.1, 252 aa), BPOF4_RS14665 (WP_012959975.1, 257 aa), BPOF4_RS16515 (WP_012960359.1, 793 aa), BPOF4_RS18465 (WP_012960774.1, 247 aa)
- CaiA, Acyl-CoA dehydrogenase (COG1960; EC 1.3.99.-): BPOF4_RS03475 (WP_012957675.1, 381 aa), BPOF4_RS04085 (WP_012957802.1, 381 aa), BPOF4_RS05635 (WP_012958119.1, 411 aa), BPOF4_RS05685 (WP_012958129.1, 587 aa), BPOF4_RS07975 (WP_012958602.1, 556 aa), BPOF4_RS10355 (WP_012959108.1, 382 aa), BPOF4_RS16505 (WP_012960357.1, 594 aa), BPOF4_RS18305 (WP_012960740.1, 380 aa), BPOF4_RS18310 (WP_012960741.1, 380 aa)
- AcpP, Acyl carrier protein (COG0236): BPOF4_RS01080 (WP_012957210.1, 91 aa), BPOF4_RS11875 (WP_012959422.1, 77 aa)
Not found in this genome: AccC (COG0439)
